# Phytohormone action > signalling peptides > CRP (cysteine-rich-peptide) category > RALF/RALFL-peptide activity > RALF-peptide receptor (CrRLK1L)

Organism: Lactuca sativa
Source: MapMan bin assignment (PLAZA 5.0)

Genes assigned to this bin (73):
Lsat_1_v5_gn_7_44661, Lsat_1_v5_gn_7_66640, Lsat_1_v5_gn_9_66181, Lsat_1_v5_gn_4_162801, Lsat_1_v5_gn_7_31481, Lsat_1_v5_gn_4_162821, Lsat_1_v5_gn_4_167321, Lsat_1_v5_gn_2_31000, Lsat_1_v5_gn_7_31340, Lsat_1_v5_gn_8_27040, Lsat_1_v5_gn_5_80600, Lsat_1_v5_gn_7_31420, Lsat_1_v5_gn_4_167221, Lsat_1_v5_gn_4_162700, Lsat_1_v5_gn_8_27320, Lsat_1_v5_gn_7_64441, Lsat_1_v5_gn_2_117520, Lsat_1_v5_gn_4_162681, Lsat_1_v5_gn_1_56481, Lsat_1_v5_gn_8_110421, Lsat_1_v5_gn_4_167081, Lsat_1_v5_gn_4_162541, Lsat_1_v5_gn_8_27081, Lsat_1_v5_gn_4_167101, Lsat_1_v5_gn_9_95821,
Lsat_1_v5_gn_7_63121, Lsat_1_v5_gn_9_90260, Lsat_1_v5_gn_5_159001, Lsat_1_v5_gn_2_131260, Lsat_1_v5_gn_9_107881, Lsat_1_v5_gn_4_173140, Lsat_1_v5_gn_4_167201, Lsat_1_v5_gn_7_62960, Lsat_1_v5_gn_4_173121, Lsat_1_v5_gn_4_167261, Lsat_1_v5_gn_5_104901, Lsat_1_v5_gn_9_125280, Lsat_1_v5_gn_4_162500, Lsat_1_v5_gn_7_62620, Lsat_1_v5_gn_4_162900, Lsat_1_v5_gn_5_104861, Lsat_1_v5_gn_8_25860, Lsat_1_v5_gn_7_63440, Lsat_1_v5_gn_7_62840, Lsat_1_v5_gn_8_26681, Lsat_1_v5_gn_7_44760, Lsat_1_v5_gn_9_89300, Lsat_1_v5_gn_7_62860, Lsat_1_v5_gn_7_62820, Lsat_1_v5_gn_8_25880,
Lsat_1_v5_gn_5_76060, Lsat_1_v5_gn_7_44480, Lsat_1_v5_gn_9_95781, Lsat_1_v5_gn_4_109081, Lsat_1_v5_gn_7_63340, Lsat_1_v5_gn_0_16380, Lsat_1_v5_gn_5_76080, Lsat_1_v5_gn_3_135201, Lsat_1_v5_gn_4_172281, Lsat_1_v5_gn_7_54721, Lsat_1_v5_gn_7_44721, Lsat_1_v5_gn_9_39720, Lsat_1_v5_gn_7_54781, Lsat_1_v5_gn_4_172801, Lsat_1_v5_gn_4_173760, Lsat_1_v5_gn_5_80540, Lsat_1_v5_gn_7_62560, Lsat_1_v5_gn_9_4720, Lsat_1_v5_gn_7_62601, Lsat_1_v5_gn_5_7061, Lsat_1_v5_gn_9_121300, Lsat_1_v5_gn_7_63020, Lsat_1_v5_gn_4_162920

Identifier: 11.10.2.4.2
Parent bin: Phytohormone action > signalling peptides > CRP (cysteine-rich-peptide) category > RALF/RALFL-peptide activity
